MapMan bin: Photosynthesis > CAM/C4 photosynthesis > phosphoenolpyruvate (PEP) carboxylase activity > PEP carboxylase regulatory kinase (PPCK)
Species: Erigeron canadensis
Database: MapMan bin assignment (PLAZA 5.0)
Identifier: 1.4.1.2
Parent bin: Photosynthesis > CAM/C4 photosynthesis > phosphoenolpyruvate (PEP) carboxylase activity

Genes assigned to this bin (2):
- ECA238G2398
- ECA233G4267
